One subsystem of EMBL GEMs Streptomyces aurantiacus NRRL ISP 5412, a genome-scale metabolic model of Streptomyces aurantiacus NRRL ISP 5412: 93 reactions and 103 genes.
The model file names no subsystems; reactions are grouped by the subsystem or pathway that their identifiers have in BiGG, VMH, KEGG or MetaCyc, so a group may be only a fragment of its pathway.

1. 2  hydroxymethyl phenol transport inout via proton symport
   H+ [extracellular space] + 2 Hydroxymethyl phenol [extracellular space] ⇌ H+ [cytosol] + 2 Hydroxymethyl phenol [cytosol]

2. 2 Phosphoglycolate transport inout via proton symport
   H+ [extracellular space] + 2-Phosphoglycolate [extracellular space] ⇌ 2-Phosphoglycolate [cytosol] + H+ [cytosol]

3. 3  AMP transport inout via proton symport
   3'-AMP [extracellular space] + H+ [extracellular space] ⇌ H+ [cytosol] + 3'-AMP [cytosol]

4. 3  CMP transport in via proton symport
   3'-cmp [extracellular space] + H+ [extracellular space] ⇌ H+ [cytosol] + 3'-cmp [cytosol]

5. Guanosine 3  phsophate transport inout via proton symport
   3'-GMP [extracellular space] + H+ [extracellular space] ⇌ H+ [cytosol] + 3'-GMP [cytosol]

6. 3  UMP transport in via proton symport
   3'-UMP [extracellular space] + H+ [extracellular space] ⇌ H+ [cytosol] + 3'-UMP [cytosol]

7. L arabinitol transport via passive diffusion
   L Arabinitol [extracellular space] ⇌ L Arabinitol [cytosol]

8. ACYSBMNt
   Acetyl-cystine-bimane [cytosol] ⇌ Acetyl-cystine-bimane [extracellular space]

9. L-arabinose transport via ABC system, EC 3.6.3.17
   ATP [cytosol] + H2O [cytosol] + L-Arabinose [extracellular space] → ADP [cytosol] + L-Arabinose [cytosol] + H+ [cytosol] + Phosphate [cytosol]
   Genes: WP_055515244.1 or (WP_055511054.1 and WP_055515004.1 and WP_055518199.1)

10. L-arabinose transport via proton symport
   L-Arabinose [extracellular space] + H+ [extracellular space] ⇌ L-Arabinose [cytosol] + H+ [cytosol]
   Genes: WP_055507789.1

11. Arbutin transport via PEPPyr PTS
   Phosphoenolpyruvate [cytosol] + Arbutin [extracellular space] → Arbutin 6-phosphate [cytosol] + Pyruvate [cytosol]

12. Beta Alanine transport in via proton symport
   Beta-Alanine [extracellular space] + H+ [extracellular space] → Beta-Alanine [cytosol] + H+ [cytosol]
   Genes: WP_055519197.1

13. BMNt
   Bimane [cytosol] ⇌ Bimane [extracellular space]

14. Butanesulfonate transport via ABC system
   ATP [cytosol] + H2O [cytosol] + Butanesulfonate [extracellular space] → ADP [cytosol] + H+ [cytosol] + Phosphate [cytosol] + Butanesulfonate [cytosol]
   Genes: WP_055508182.1 and WP_055510270.1 and WP_055510661.1

15. Choline transport via ABC system
   ATP [cytosol] + H2O [cytosol] + Choline [extracellular space] → ADP [cytosol] + Choline [cytosol] + H+ [cytosol] + Phosphate [cytosol]
   Genes: WP_055509462.1 and WP_055509464.1 and WP_055509466.1 and WP_079103211.1

16. Citrate transport in via Ni complex
   Citrate [extracellular space] + H+ [extracellular space] + Nickel [extracellular space] → Citrate [cytosol] + H+ [cytosol] + Nickel [cytosol]

17. L-carnitine transport via ABC system
   ATP [cytosol] + H2O [cytosol] + L-Carnitine [extracellular space] → ADP [cytosol] + L-Carnitine [cytosol] + H+ [cytosol] + Phosphate [cytosol]
   Genes: WP_055509462.1 and WP_055509464.1 and WP_055509466.1 and WP_079103211.1

18. Crotonobetaine transport in via ABC system
   ATP [cytosol] + H2O [cytosol] + Crotonobetaine [extracellular space] → ADP [cytosol] + Crotonobetaine [cytosol] + H+ [cytosol] + Phosphate [cytosol]

19. Diacetyl transport out via proton antiport
   H+ [extracellular space] + Diacetyl [cytosol] → H+ [cytosol] + Diacetyl [extracellular space]

20. D-alanine transport via proton symport
   D-Alanine [extracellular space] + H+ [extracellular space] ⇌ D-Alanine [cytosol] + H+ [cytosol]
   Genes: WP_079103103.1

21. Dihydroxyacetone transport via facilitated diffusion
   Dihydroxyacetone [extracellular space] ⇌ Dihydroxyacetone [cytosol]

22. Dipeptide transport via ABC system  cgly
   ATP [cytosol] + H2O [cytosol] + Cys-Gly [extracellular space] → ADP [cytosol] + Cys-Gly [cytosol] + H+ [cytosol] + Phosphate [cytosol]
   Genes: WP_055510981.1 and WP_055519013.1 and WP_055519014.1 and WP_055520136.1

23. D-serine transport via proton symport
   H+ [extracellular space] + D-Serine [extracellular space] ⇌ H+ [cytosol] + D-Serine [cytosol]
   Genes: WP_079103103.1

24. Ethanesulfonate transport via ABC system
   ATP [cytosol] + H2O [cytosol] + Ethanesulfonate [extracellular space] → ADP [cytosol] + H+ [cytosol] + Phosphate [cytosol] + Ethanesulfonate [cytosol]
   Genes: WP_055508182.1 and WP_055510270.1 and WP_055510661.1

25. Iron (II) transport via ABC system
   ATP [cytosol] + H2O [cytosol] + Fe2+ [extracellular space] → ADP [cytosol] + Fe2+ [cytosol] + H+ [cytosol] + Phosphate [cytosol]
   Genes: WP_055509929.1 or (WP_055507836.1 and WP_079103303.1)

26. Iron (III) transport via ABC system, EC 3.6.3.30
   ATP [cytosol] + H2O [cytosol] + Fe3+ [extracellular space] → ADP [cytosol] + Fe3+ [cytosol] + H+ [cytosol] + Phosphate [cytosol]
   Genes: WP_055507836.1 and WP_079103303.1

27. Ferric iron uptake, plasma membrane
   Fe3+ [extracellular space] → Fe3+ [cytosol]
   Genes: WP_055512904.1 and WP_055512906.1 and WP_055512908.1

28. D-fructose transport via PEP:Pyr PTS
   Phosphoenolpyruvate [cytosol] + D-Fructose [extracellular space] → D-Fructose 1-phosphate [cytosol] + Pyruvate [cytosol]
   Genes: WP_055511334.1

29. D-fructose transport in via proton symport (periplasm)
   D-Fructose [periplasm] + H+ [periplasm] → D-Fructose [cytosol] + H+ [cytosol]
   Genes: WP_055517343.1

30. Fumarate reversible transport via symport
   Fumarate [extracellular space] + H+ [extracellular space] ⇌ Fumarate [cytosol] + H+ [cytosol]
   Genes: WP_055516919.1

31. D galactose transport in via proton symport
   D-Galactose [extracellular space] + H+ [extracellular space] → D-Galactose [cytosol] + H+ [cytosol]
   Genes: WP_055507789.1 or WP_079103430.1

32. D-glucose transport via ABC system, EC 3.6.3.17
   ATP [cytosol] + H2O [cytosol] + D-Glucose [extracellular space] → ADP [cytosol] + D-Glucose [cytosol] + H+ [cytosol] + Phosphate [cytosol]
   Genes: WP_055508241.1 and WP_055511187.1 and WP_079103151.1

33. D-glucose transport via PEP:Pyr PTS
   Phosphoenolpyruvate [cytosol] + D-Glucose [extracellular space] → D-Glucose 6-phosphate [cytosol] + Pyruvate [cytosol]
   Genes: WP_055512648.1 or (WP_055512648.1 and WP_055519594.1)

34. L-glutamine transport via ABC system, EC 3.6.3.21
   ATP [cytosol] + H2O [cytosol] + L-Glutamine [extracellular space] → ADP [cytosol] + L-Glutamine [cytosol] + H+ [cytosol] + Phosphate [cytosol]
   Genes: (WP_055516842.1 and WP_055520271.1 and WP_055520274.1) or (WP_055519834.1 and WP_055520272.1 and WP_055520274.1) or (WP_055511163.1 and WP_055516563.1 and WP_055516566.1 and WP_055516568.1)

35. L-glutamate transport via ABC system, EC 3.6.3.21
   ATP [cytosol] + H2O [cytosol] + L-Glutamate [extracellular space] → ADP [cytosol] + L-Glutamate [cytosol] + H+ [cytosol] + Phosphate [cytosol]
   Genes: WP_055511163.1 and WP_055511208.1

36. Glucan transport via ATP transporter
   ATP [cytosol] + H2O [cytosol] + Beta-1,3/1,4-glucan (Barley, n=6, Glc beta1->3,4 Glc) [extracellular space] → ADP [cytosol] + H+ [cytosol] + Phosphate [cytosol] + Beta-1,3/1,4-glucan (Barley, n=6, Glc beta1->3,4 Glc) [cytosol]

37. Glucan transport via ATP transporter
   ATP [cytosol] + H2O [cytosol] + Beta-1,3/1,4-glucan (Barley, n=4, Glc beta1->3,4 Glc) [extracellular space] → ADP [cytosol] + H+ [cytosol] + Phosphate [cytosol] + Beta-1,3/1,4-glucan (Barley, n=4, Glc beta1->3,4 Glc) [cytosol]

38. Glycine betaine transport via ABC system
   ATP [cytosol] + H2O [cytosol] + Glycine betaine [extracellular space] → ADP [cytosol] + Glycine betaine [cytosol] + H+ [cytosol] + Phosphate [cytosol]
   Genes: WP_055509462.1 and WP_055509464.1 and WP_055509466.1 and WP_079103211.1

39. Glycine betaine transport via proton symport, reversible
   Glycine betaine [extracellular space] + H+ [extracellular space] ⇌ Glycine betaine [cytosol] + H+ [cytosol]
   Genes: WP_055518917.1

40. Sn-Glycerol 3-phosphate transport via ABC system, EC 3.6.3.20
   ATP [cytosol] + H2O [cytosol] + Glycerol 3-phosphate [extracellular space] → ADP [cytosol] + Glycerol 3-phosphate [cytosol] + H+ [cytosol] + Phosphate [cytosol]
   Genes: (WP_055511052.1 and WP_055511054.1 and WP_079103556.1) or (WP_055507090.1 and WP_055509803.1 and WP_055511053.1 and WP_055511211.1) or (WP_055508241.1 and WP_055511052.1 and WP_055512211.1 and WP_055512242.1)

41. Glycerol transport via uniport (facilitated diffusion)
   Glycerol [extracellular space] → Glycerol [cytosol]
   Genes: WP_055512630.1

42. Hexanesulfonate transport via ABC system
   ATP [cytosol] + H2O [cytosol] + Hexanesulfonate [extracellular space] → ADP [cytosol] + H+ [cytosol] + Phosphate [cytosol] + Hexanesulfonate [cytosol]
   Genes: WP_055508182.1 and WP_055510270.1 and WP_055510661.1

43. Hydroquinone transport inout via proton symport
   H+ [extracellular space] + Hydroquinone [extracellular space] ⇌ H+ [cytosol] + Hydroquinone [cytosol]

44. Inositol transport in via proton symport
   H+ [extracellular space] + Myo-Inositol [extracellular space] ⇌ H+ [cytosol] + Myo-Inositol [cytosol]

45. Isethionate transport via ABC system
   ATP [cytosol] + H2O [cytosol] + Isethionate [extracellular space] → ADP [cytosol] + H+ [cytosol] + Phosphate [cytosol] + Isethionate [cytosol]
   Genes: WP_055508182.1 and WP_055510270.1 and WP_055510661.1

46. Lactose transport via ABC system (import)
   ATP [cytosol] + H2O [cytosol] + Lactose [extracellular space] → ADP [cytosol] + H+ [cytosol] + Lactose [cytosol] + Phosphate [cytosol]
   Genes: (WP_055508996.1 and WP_055508998.1 and WP_055515926.1) or (WP_055518866.1 and WP_055518867.1 and WP_055518869.1)

47. Cysteate transport via ABC system
   ATP [cytosol] + H2O [cytosol] + L-Cysteate [extracellular space] → ADP [cytosol] + H+ [cytosol] + Phosphate [cytosol] + L-Cysteate [cytosol]
   Genes: WP_055508182.1 and WP_055510270.1 and WP_055510661.1

48. L LACt3
   L-Lactate [cytosol] + H+ [extracellular space] → H+ [cytosol] + L-Lactate [extracellular space]
   Genes: WP_055509046.1

49. Laminoribiose transport via ABC-transporter
   ATP [cytosol] + H2O [cytosol] + Laminaribiose [extracellular space] → ADP [cytosol] + H+ [cytosol] + Phosphate [cytosol] + Laminaribiose [cytosol]

50. D malate transport in via proton symport
   H+ [extracellular space] + D-Malate [extracellular space] → H+ [cytosol] + D-Malate [cytosol]

51. L malate reversible transport via proton symport
   H+ [extracellular space] + L-Malate [extracellular space] ⇌ H+ [cytosol] + L-Malate [cytosol]
   Genes: WP_055516919.1

52. Maltose transport via ABC system, EC 3.6.3.19
   ATP [cytosol] + H2O [cytosol] + Maltose [extracellular space] → ADP [cytosol] + H+ [cytosol] + Maltose [cytosol] + Phosphate [cytosol]
   Genes: (WP_055508241.1 and WP_055511187.1 and WP_079103151.1) or (WP_055519611.1 and WP_055519613.1 and WP_055519616.1)

53. MALTHPabc
   ATP [cytosol] + H2O [cytosol] + Maltoheptaose [extracellular space] → ADP [cytosol] + H+ [cytosol] + Maltoheptaose [cytosol] + Phosphate [cytosol]
   Genes: WP_055508241.1 and WP_055511187.1 and WP_079103151.1

54. Mannotetraose transport via ABC transporter
   ATP [cytosol] + H2O [cytosol] + Mannotetraose [extracellular space] → ADP [cytosol] + H+ [cytosol] + Phosphate [cytosol] + Mannotetraose [cytosol]

55. L-methionine transport via ABC system
   ATP [cytosol] + H2O [cytosol] + L-Methionine [extracellular space] → ADP [cytosol] + H+ [cytosol] + L-Methionine [cytosol] + Phosphate [cytosol]
   Genes: (WP_055519660.1 and WP_055519662.1 and WP_079104068.1) or (WP_055519660.1 and WP_055519664.1 and WP_079104068.1)

56. Magnesium transport in/out via permease (no H+)
   Magnesium [extracellular space] → Magnesium [cytosol]
   Genes: WP_055518009.1 or WP_055519766.1

57. Manganese transport in via proton symport
   H+ [extracellular space] + Mn2+ [extracellular space] → H+ [cytosol] + Mn2+ [cytosol]
   Genes: WP_055514819.1

58. Methanesulfonate transport via ABC system
   ATP [cytosol] + H2O [cytosol] + Methanesulfonate [extracellular space] → ADP [cytosol] + H+ [cytosol] + Methanesulfonate [cytosol] + Phosphate [cytosol]
   Genes: WP_055508182.1 and WP_055510270.1 and WP_055510661.1

59. Sodium proton antiporter (H:NA is 2)
   Sodium [cytosol] + 2 H+ [extracellular space] → 2 H+ [cytosol] + Sodium [extracellular space]
   Genes: WP_063792861.1

60. Nitrate transport in via nitrite antiport
   Nitrite [cytosol] + Nitrate [extracellular space] → Nitrate [cytosol] + Nitrite [extracellular space]
   Genes: WP_055519762.1

61. O-antigen unit (O5) translocase
   H+ [periplasm] + Undecaprenyl diphosphate galactose-rhamnose-mannose-abequose-acetyl [cytosol] → H+ [cytosol] + Undecaprenyl diphosphate galactose-rhamnose-mannose-abequose-acetyl [periplasm]

62. O-antigen unit (O5) translocase
   Undecaprenyl diphosphate galactose-rhamnose-mannose-abequose-acetyl [periplasm] → Undecaprenyl diphosphate galactose-rhamnose-mannose-abequose-acetyl [extracellular space]

63. Pdima translocase
   Phthiocerol dimycocerosate A (Mtb) [cytosol] → Phthiocerol dimycocerosate A (Mtb) [extracellular space]

64. Phosphate transport via ABC system, EC 3.6.3.27
   ATP [cytosol] + H2O [cytosol] + Phosphate [extracellular space] → ADP [cytosol] + H+ [cytosol] + 2 Phosphate [cytosol]
   Genes: WP_055519701.1

65. L-proline transport via ABC system
   ATP [cytosol] + H2O [cytosol] + L-Proline [extracellular space] → ADP [cytosol] + H+ [cytosol] + Phosphate [cytosol] + L-Proline [cytosol]
   Genes: WP_055509462.1 and WP_055509464.1 and WP_055509466.1 and WP_079103211.1

66. Raffinose transport in via proton symport
   H+ [extracellular space] + Raffinose [extracellular space] → H+ [cytosol] + Raffinose [cytosol]

67. D-ribose transport via ABC system, EC 3.6.3.17
   ATP [cytosol] + H2O [cytosol] + D-Ribose [extracellular space] → ADP [cytosol] + H+ [cytosol] + Phosphate [cytosol] + D-Ribose [cytosol]
   Genes: (WP_055508241.1 and WP_055511187.1 and WP_079103151.1) or (WP_055513537.1 and WP_055517644.1 and WP_055517646.1 and WP_055517648.1)

68. SKMt2
   H+ [extracellular space] + Shikimate [extracellular space] ⇌ H+ [cytosol] + Shikimate [cytosol]
   Genes: WP_055511084.1

69. Sulfate transport in via proton symport
   H+ [extracellular space] + Sulfate [extracellular space] → H+ [cytosol] + Sulfate [cytosol]
   Genes: WP_055510772.1

70. Sulfoacetate transport via ABC system
   ATP [cytosol] + H2O [cytosol] + Sulfoacetate [extracellular space] → ADP [cytosol] + H+ [cytosol] + Phosphate [cytosol] + Sulfoacetate [cytosol]
   Genes: WP_055508182.1 and WP_055510270.1 and WP_055510661.1

71. Tartrate/succinate antiporter
   Succinate [cytosol] + L-tartrate [extracellular space] ⇌ L-tartrate [cytosol] + Succinate [extracellular space]
   Genes: WP_055508079.1

72. Taurine transport via ABC system, EC 3.6.3.36
   ATP [cytosol] + H2O [cytosol] + Taurine [extracellular space] → ADP [cytosol] + H+ [cytosol] + Phosphate [cytosol] + Taurine [cytosol]
   Genes: WP_055508182.1 and WP_055510270.1 and WP_055510661.1

73. L threonine reversible transport via proton symport
   H+ [extracellular space] + L-Threonine [extracellular space] ⇌ H+ [cytosol] + L-Threonine [cytosol]
   Genes: WP_055512345.1

74. Trehalose  transport via ABC system
   ATP [cytosol] + H2O [cytosol] + Trehalose [extracellular space] → ADP [cytosol] + H+ [cytosol] + Phosphate [cytosol] + Trehalose [cytosol]
   Genes: WP_055508241.1 and WP_055511187.1 and WP_079103151.1

75. Uracil transport in via proton symport
   H+ [extracellular space] + Uracil [extracellular space] → H+ [cytosol] + Uracil [cytosol]
   Genes: WP_055511845.1 or WP_055517747.1 or WP_079104049.1

76. Urate permease
   H+ [extracellular space] + Urate [extracellular space] ⇌ H+ [cytosol] + Urate [cytosol]

77. Xylotriose ABC transport
   ATP [cytosol] + H2O [cytosol] + Xylotriose [extracellular space] → ADP [cytosol] + H+ [cytosol] + Phosphate [cytosol] + Xylotriose [cytosol]

78. D-xylose transport via ABC system
   ATP [cytosol] + H2O [cytosol] + D-Xylose [extracellular space] → ADP [cytosol] + H+ [cytosol] + Phosphate [cytosol] + D-Xylose [cytosol]
   Genes: (WP_055508241.1 and WP_055511187.1 and WP_079103151.1) or (WP_055508507.1 and WP_055518908.1 and WP_055518925.1) or (WP_055508902.1 and WP_055516357.1 and WP_055516359.1)

79. Oligo-xylan ABC transport
   ATP [cytosol] + H2O [cytosol] + Xylan (4 backbone units, 1 glcur side chain) [extracellular space] → ADP [cytosol] + H+ [cytosol] + Phosphate [cytosol] + Xylan (4 backbone units, 1 glcur side chain) [cytosol]

80. Xylobiose ABC transport
   ATP [cytosol] + H2O [cytosol] + Xylobiose [extracellular space] → ADP [cytosol] + H+ [cytosol] + Phosphate [cytosol] + Xylobiose [cytosol]

81. D-xylose transport in via proton symport
   H+ [extracellular space] + D-Xylose [extracellular space] → H+ [cytosol] + D-Xylose [cytosol]
   Genes: WP_055507789.1

82. Calcium efflux  via ABC system, EC 3.6.3, 3.6.3.8
   ATP [cytosol] + Calcium [cytosol] + H2O [cytosol] → ADP [cytosol] + H+ [cytosol] + Phosphate [cytosol] + Calcium [extracellular space]
   Genes: WP_055520472.1

83. Calcium transport inout via proton antiporter
   Calcium [cytosol] + H+ [extracellular space] ⇌ H+ [cytosol] + Calcium [extracellular space]
   Genes: WP_055511083.1

84. Citrate transport in via Ca complex
   Calcium [extracellular space] + Citrate [extracellular space] + H+ [extracellular space] → Calcium [cytosol] + Citrate [cytosol] + H+ [cytosol]
   Genes: WP_055508239.1

85. Cadminum transport out via antiport
   Cadmium [cytosol] + H+ [extracellular space] + Potassium [extracellular space] → H+ [cytosol] + Potassium [cytosol] + Cadmium [extracellular space]
   Genes: WP_055519298.1

86. NAKtr
   Potassium [cytosol] + Sodium [extracellular space] → Sodium [cytosol] + Potassium [extracellular space]
   Genes: WP_055519892.1

87. Potassium ABC transporter, EC 3.6.3.12
   ATP [cytosol] + H2O [cytosol] + Potassium [extracellular space] → ADP [cytosol] + H+ [cytosol] + Potassium [cytosol] + Phosphate [cytosol]
   Genes: WP_055516614.1 and WP_055516615.1 and WP_055516664.1

88. Zinc transport out via antiport
   Zinc [cytosol] + H+ [extracellular space] + Potassium [extracellular space] → H+ [cytosol] + Potassium [cytosol] + Zinc [extracellular space]
   Genes: WP_055519298.1

89. Citrate transport in via Zn complex
   Citrate [extracellular space] + H+ [extracellular space] + Zinc [extracellular space] → Citrate [cytosol] + H+ [cytosol] + Zinc [cytosol]

90. Cobalt transport via ABC system
   ATP [cytosol] + H2O [cytosol] + Co2+ [extracellular space] → ADP [cytosol] + Co2+ [cytosol] + H+ [cytosol] + Phosphate [cytosol]
   Genes: WP_055510743.1 and WP_055510744.1 and WP_055510745.1

91. Cobalt (Co+2) transport via diffusion (extracellular to cytoplasm)
   Co2+ [cytosol] ⇌ Co2+ [extracellular space]
   Genes: WP_055519766.1

92. Copper transport via ABC system, EC 3.6.3.4
   ATP [cytosol] + H2O [cytosol] + Cu2+ [extracellular space] → ADP [cytosol] + Cu2+ [cytosol] + H+ [cytosol] + Phosphate [cytosol]
   Genes: WP_055516672.1

93. Copper export via ATPase, EC 3.6.3.4
   ATP [cytosol] + Cu2+ [cytosol] + H2O [cytosol] → ADP [cytosol] + H+ [cytosol] + Phosphate [cytosol] + Cu2+ [extracellular space]
   Genes: WP_055515675.1 or WP_055516672.1

Genes: WP_055515244.1, WP_055511054.1, WP_055515004.1, WP_055518199.1, WP_055507789.1, WP_055519197.1, WP_055508182.1, WP_055510270.1, WP_055510661.1, WP_055520472.1, WP_055511083.1, WP_055519298.1, WP_055509462.1, WP_055509464.1, WP_055509466.1, WP_079103211.1, WP_055508239.1, WP_055510743.1, WP_055510744.1, WP_055510745.1, WP_055519766.1, WP_055516672.1, WP_055515675.1, WP_079103103.1, WP_055510981.1, WP_055519013.1, WP_055519014.1, WP_055520136.1, WP_055509929.1, WP_055507836.1, WP_079103303.1, WP_055512904.1, WP_055512906.1, WP_055512908.1, WP_055511334.1, WP_055517343.1, WP_055516919.1, WP_079103430.1, WP_055508241.1, WP_055511187.1, WP_079103151.1, WP_055512648.1, WP_055519594.1, WP_055516842.1, WP_055520271.1, WP_055520274.1, WP_055519834.1, WP_055520272.1, WP_055511163.1, WP_055516563.1, WP_055516566.1, WP_055516568.1, WP_055511208.1, WP_055518917.1, WP_055511052.1, WP_079103556.1, WP_055507090.1, WP_055509803.1, WP_055511053.1, WP_055511211.1, WP_055512211.1, WP_055512242.1, WP_055512630.1, WP_055516614.1, WP_055516615.1, WP_055516664.1, WP_055508996.1, WP_055508998.1, WP_055515926.1, WP_055518866.1, WP_055518867.1, WP_055518869.1, WP_055509046.1, WP_055519611.1, WP_055519613.1, WP_055519616.1, WP_055519660.1, WP_055519662.1, WP_079104068.1, WP_055519664.1, WP_055518009.1, WP_055514819.1, WP_055519892.1, WP_063792861.1, WP_055519762.1, WP_055519701.1, WP_055513537.1, WP_055517644.1, WP_055517646.1, WP_055517648.1, WP_055511084.1, WP_055510772.1, WP_055508079.1, WP_055512345.1, WP_055511845.1, WP_055517747.1, WP_079104049.1, WP_055508507.1, WP_055518908.1, WP_055518925.1, WP_055508902.1, WP_055516357.1, WP_055516359.1

Subsystem: Transport